N-acetylneuraminate and N-acetylmannosamine degradation

Organism: Yersinia pestis CO92
Source: YPES214092Cyc 21.5 (computationally predicted pathway/genome database)

Identifier: PWY0-1324
Pathway class: N-Acetylneuraminate and N-Acetylmannosamine Degradation
Part of: superpathway of N-acetylglucosamine, N-acetylmannosamine and N-acetylneuraminate degradation
Linked pathways: N-acetyl-D-glucosamine 6-phosphate -> N-acetylglucosamine degradation I
Evidence: computational

Reactions in order:
1. N-acetylneuraminate => N-acetyl-D-mannosamine + pyruvate (EC 4.1.3.3; ACNEULY-RXN)
   enzyme: N-acetylneuraminate lyase, encoded by nanA (YPO3024)
2. N-acetyl-D-mannosamine + ATP => H+ + N-acetyl-D-mannosamine 6-phosphate + ADP (EC 2.7.1.60; NANK-RXN)
   enzyme: N-acetylmannosamine kinase, encoded by YPO3020
3. N-acetyl-D-mannosamine 6-phosphate <=> N-acetyl-D-glucosamine 6-phosphate (EC 5.1.3.9; NANE-RXN)
   enzyme: N-acetylmannosamine-6-phosphate 2-epimerase, encoded by YPO3023

Genes (3): YPO_RS16100, YPO_RS16085, YPO_RS16095
